# Integrated stress response (ISR) signaling pathway - Eumetopias jubatus (Steller sea lion)
KEGG pathway eju04156
Organism: Eumetopias jubatus (Steller sea lion) (Eukaryotes > Animals > Mammals > Carnivora)
Projected from a reference pathway through KEGG orthologs, so not all of it need apply to this organism.
Class: Cellular Processes > Cell growth and death

Genes
- EIF2S1 (114221283): eukaryotic translation initiation factor 2 subunit 1 [K03237]
- EIF2S2 (114220666): eukaryotic translation initiation factor 2 subunit 2 [K03238]
- EIF2B1 (114200388): translation initiation factor eIF-2B subunit alpha [K03239]
- EIF2B5 (114207043): translation initiation factor eIF-2B subunit epsilon [K03240]
- EIF2B3 (114224322): translation initiation factor eIF-2B subunit gamma [K03241]
- EIF2S3 (114223586): translation initiation factor 2 subunit 3 [K03242]
- EIF2B4 (114205847): translation initiation factor eIF-2B subunit delta [K03680]
- EIF2B2 (114207976): translation initiation factor eIF-2B subunit beta [K03754]
- HSPA9 (114209498): stress-70 protein, mitochondrial [K04043]
- HSPD1 (114223267): 60 kDa heat shock protein, mitochondrial [K04077; EC 5.6.1.7]
- HSP90AB1 (114204432): heat shock protein HSP 90-beta [K04079]
- HSP90AA1 (114206147): heat shock protein HSP 90-alpha [K04079]
- ATF4 (114218458): cyclic AMP-dependent transcription factor ATF-4 [K04374]
- DDIT3 (114215099): DNA damage-inducible transcript 3 protein isoform X1 [K04452]
- 114220186: tumor necrosis factor receptor superfamily member 1A-like isoform X1 [K04722]
- PPP1CB (114205825): serine/threonine-protein phosphatase PP1-beta catalytic subunit [K06269; EC 3.1.3.16]
- PPP1CC (114219135): serine/threonine-protein phosphatase PP1-gamma catalytic subunit isoform X1 [K06269; EC 3.1.3.16]
- PPP1CA (114220523): serine/threonine-protein phosphatase PP1-alpha catalytic subunit [K06269; EC 3.1.3.16]
- MTOR (114213180): serine/threonine-protein kinase mTOR isoform X1 [K07203; EC 2.7.11.1]
- RPTOR (114216073): regulatory-associated protein of mTOR isoform X1 [K07204]
- CHAC2 (114209753): glutathione-specific gamma-glutamylcyclotransferase 2 [K07232; EC 4.3.2.7]
- CHAC1 (114221427): glutathione-specific gamma-glutamylcyclotransferase 1 isoform X1 [K07232; EC 4.3.2.7]
- MLST8 (114215733): target of rapamycin complex subunit LST8 isoform X1 [K08266]
- DDIT4 (114214130): DNA damage-inducible transcript 4 protein [K08270]
- GABARAPL2 (114200953): gamma-aminobutyric acid receptor-associated protein-like 2 [K08341]
- GABARAPL1 (114221639): gamma-aminobutyric acid receptor-associated protein-like 1 [K08341]
- GABARAP (114225358): gamma-aminobutyric acid receptor-associated protein [K08341]
- LONP1 (114226282): lon protease homolog, mitochondrial [K08675; EC 3.4.21.53]
- EIF2AK3 (114223436): eukaryotic translation initiation factor 2-alpha kinase 3 isoform X1 [K08860; EC 2.7.11.1]
- ATF5 (114199579): activating transcription factor 5 [K09044]
- HSPA5 (114212793): endoplasmic reticulum chaperone BiP [K09490; EC 5.6.1.10]
- PMAIP1 (114208937): phorbol-12-myristate-13-acetate-induced protein 1 [K10131]
- BBC3 (114197191): Bcl-2-binding component 3 [K10132]
- TELO2 (114215760): telomere length regulation protein [K11137]
- PPP1R15A (114199637): protein phosphatase 1 regulatory subunit 15A [K14019]
- KEF84_t06 (64986038): tRNA Met [K14230]
- AKT1S1 (114199635): LOW QUALITY PROTEIN: proline-rich AKT1 substrate 1 [K16184]
- EIF2AK1 (114197479): eukaryotic translation initiation factor 2-alpha kinase 1 isoform X1 [K16194; EC 2.7.11.1]
- EIF2AK2 (114219582): interferon-induced, double-stranded RNA-activated protein kinase isoform X1 [K16195; EC 2.7.11.1]
- EIF2AK4 (114221301): eIF-2-alpha kinase GCN2 isoform X1 [K16196; EC 2.7.11.1]
- PPP1R15B (114221917): protein phosphatase 1 regulatory subunit 15B [K17558]
- TRIB3 (114220838): tribbles homolog 3 [K19518]
- GRB10 (114213692): growth factor receptor-bound protein 10 isoform X1 [K20064]
- DEPTOR (114199079): DEP domain-containing mTOR-interacting protein [K20402]
- TTI1 (114220708): TELO2-interacting protein 1 [K20403]
- FGF21 (114199485): fibroblast growth factor 21 [K22429]
- CHCHD2 (114214356): coiled-coil-helix-coiled-coil-helix domain-containing protein 2 [K22758]
- 114220078: coiled-coil-helix-coiled-coil-helix domain-containing protein 2 [K22758]
- CHCHD10 (114202355): coiled-coil-helix-coiled-coil-helix domain-containing protein 10 [K22759]
- OMA1 (114212180): metalloendopeptidase OMA1, mitochondrial [K23010; EC 3.4.24.-]
